Chromatin organisation > post-translational histone modification
Lotus japonicus, MapMan bin assignment (PLAZA 5.0)

Identifier: 12.3
Parent bin: Chromatin organisation
Child terms with annotated genes: Chromatin organisation > post-translational histone modification > histone acetylation (28); Chromatin organisation > post-translational histone modification > histone deacetylation (27); Chromatin organisation > post-translational histone modification > histone lysine methylation (99); Chromatin organisation > post-translational histone modification > histone arginine methylation (5); Chromatin organisation > post-translational histone modification > histone phosphorylation (9); Chromatin organisation > post-translational histone modification > PRC1 bifunctional histone ubiquitination and methylation reader complex (29)

Chromatin organisation > post-translational histone modification > histone acetylation (28):
Lj1g0001654, Lj1g0004326, Lj1g0019543, Lj1g0022809, Lj1g0022931, Lj1g0026557, Lj2g0000910, Lj2g0002663, Lj2g0011330, Lj2g0020115, Lj2g0026655, Lj2g0027369, Lj3g0003371, Lj3g0004121, Lj3g0006194, Lj3g0019564, Lj4g0002833, Lj4g0006274, Lj4g0020654, Lj5g0006581, Lj5g0012537, Lj5g0012560, Lj5g0024138, Lj5g0024613, Lj6g0003587,
Lj6g0016700, Lj6g0023005, LjContig00081g0024923

Chromatin organisation > post-translational histone modification > histone deacetylation (27):
Lj1g0009434 Lj1g0013621 Lj1g0014712 Lj1g0015866 Lj1g0019812 Lj1g0024817 Lj2g0008338 Lj2g0011859 Lj2g0012944 Lj2g0021309 Lj2g0025480 Lj3g0001709 Lj3g0004540 Lj3g0006335 Lj3g0018637 Lj3g0024965 Lj4g0005788 Lj4g0008764 Lj4g0011063 Lj4g0011434 Lj4g0011583 Lj4g0023799 Lj5g0003384 Lj5g0009338 Lj5g0014818
Lj5g0023323 Lj6g0015560

Chromatin organisation > post-translational histone modification > histone lysine methylation (99):
- Lj3g0016787
- Lj3g0025560
- Lj2g0021776
- Lj2g0007105
- Lj3g0021311
- Lj5g0008255
- Lj5g0023081
- Lj5g0020697
- Lj1g0016620
- Lj5g0022082
- Lj3g0023165
- Lj5g0022094
- Lj1g0016737
- Lj4g0023018
- Lj6g0000808
- Lj5g0020955
- Lj5g0028132
- Lj3g0012140
- Lj4g0018925
- LjContig00408g0009762
- Lj4g0026894
- Lj2g0017750
- Lj2g0019460
- Lj4g0026497
- Lj2g0013697
- Lj5g0007621
- Lj4g0016733
- Lj3g0013709
- Lj6g0009351
- Lj6g0020543
- Lj1g0004463
- Lj6g0009446
- Lj4g0007346
- Lj3g0003248
- Lj2g0012281
- Lj2g0019046
- Lj5g0010085
- Lj4g0011728
- Lj1g0002342
- LjContig00312_ERROPOS870357g0009147
- Lj5g0015707
- Lj2g0003297
- Lj1g0002791
- Lj3g0001890
- Lj4g0003557
- Lj1g0017091
- Lj1g0003307
- LjContig00222g0017614
- Lj5g0024870
- Lj5g0013520
- Lj1g0028062
- Lj5g0007464
- Lj2g0011089
- Lj6g0000325
- Lj5g0020766
- Lj5g0015689
- Lj3g0003812
- Lj4g0006003
- Lj4g0022593
- Lj2g0016711
- Lj6g0021714
- Lj3g0026705
- Lj5g0018530
- Lj3g0005039
- Lj5g0023639
- Lj2g0009136
- Lj1g0014547
- Lj1g0015185
- Lj6g0016974
- Lj3g0009108
- Lj4g0009469
- Lj6g0021099
- Lj2g0022074
- Lj1g0020618
- Lj1g0003374
- Lj3g0015046
- Lj1g0007587
- Lj6g0011498
- Lj4g0011095
- Lj3g0015514
- Lj3g0001136
- Lj1g0002313
- Lj1g0009263
- Lj6g0006649
- Lj1g0001085
- Lj3g0021154
- Lj5g0022168
- Lj4g0023238
- Lj3g0019183
- Lj2g0004210
- Lj5g0007729
- Lj4g0005827
- Lj1g0006343
- Lj3g0024081
- Lj4g0003268
- Lj1g0018773
- Lj3g0021520
- Lj1g0026196
- Lj6g0009139

Chromatin organisation > post-translational histone modification > histone arginine methylation (5):
Lj1g0009545, Lj2g0017649, Lj4g0016454, Lj6g0003576, Lj6g0009713

Chromatin organisation > post-translational histone modification > histone phosphorylation (9):
- Lj3g0020234
- Lj1g0025386
- Lj1g0017424
- Lj1g0008157
- Lj5g0026295
- Lj5g0012422
- Lj1g0027863
- Lj1g0006867
- Lj1g0010812

Chromatin organisation > post-translational histone modification > PRC1 bifunctional histone ubiquitination and methylation reader complex (29):
Lj1g0000165, Lj1g0008692, Lj1g0009689, Lj1g0011343, Lj1g0012897, Lj1g0015597, Lj1g0017168, Lj1g0027423, Lj3g0005948, Lj3g0007501, Lj3g0011048, Lj3g0017682, Lj3g0021436, Lj3g0024939, Lj3g0026099, Lj3g0026170, Lj3g0027080, Lj4g0004076, Lj4g0006736, Lj4g0011261, Lj4g0017718, Lj5g0001934, Lj5g0021522, Lj5g0023325, Lj5g0027904,
Lj6g0000203, Lj6g0002887, Lj6g0008648, LjContig00141g0014835
